Dimethylallyl diphosphate biosynthesis in Massariosphaeria phaeospora

Class: Isoprenoid biosynthesis. Proteins placed by automatic annotation (unreviewed entries).

Sub-pathway: dimethylallyl diphosphate from isopentenyl diphosphate
Step 1 of 1: isopentenyl-diphosphate Delta-isomerase (EC 5.3.3.2). Genes: BDV95DRAFT_572794 (A0A7C8M8U9)
  isopentenyl diphosphate = dimethylallyl diphosphate [RHEA:23284]
